Chromatin organisation > post-translational histone modification > histone lysine methylation > JmjC group histone demethylase activities > histone demethylase (PKDM11)
Carpinus fangiana, MapMan bin assignment (PLAZA 5.0)

Identifier: 12.3.3.8.7
Parent bin: Chromatin organisation > post-translational histone modification > histone lysine methylation > JmjC group histone demethylase activities

Genes assigned to this bin (1):
- Cfa019173
